IMP biosynthesis via de novo pathway in Grimontia marina

Class: Purine metabolism. Proteins placed by automatic annotation (unreviewed entries).

Sub-pathway: IMP from 5-formamido-1-(5-phospho-D-ribosyl)imidazole-4-carboxamide
Step 1 of 1: IMP cyclohydrolase (EC 3.5.4.10); phosphoribosylaminoimidazolecarboxamide formyltransferase (EC 2.1.2.3). Genes: purH (GMA8713_02583, A0A128F9Y3)
  IMP + H2O = 5-formamido-1-(5-phospho-D-ribosyl)imidazole-4-carboxamide [RHEA:18445]
  (6R)-10-formyltetrahydrofolate + 5-amino-1-(5-phospho-beta-D-ribosyl)imidazole-4-carboxamide = 5-formamido-1-(5-phospho-D-ribosyl)imidazole-4-carboxamide + (6S)-5,6,7,8-tetrahydrofolate [RHEA:22192]

Sub-pathway: N(1)-(5-phospho-D-ribosyl)glycinamide from 5-phospho-alpha-D-ribose 1-diphosphate
Step 1 of 2: amidophosphoribosyltransferase (EC 2.4.2.14). Genes: purF (GMA8713_00109, A0A128ERU3)
  5-phospho-beta-D-ribosylamine + L-glutamate + diphosphate = 5-phospho-alpha-D-ribose 1-diphosphate + L-glutamine + H2O [RHEA:14905]
Step 2 of 2: phosphoribosylamine--glycine ligase (EC 6.3.4.13). Genes: purD (GMA8713_02584, A0A128FAK1)
  5-phospho-beta-D-ribosylamine + glycine + ATP = N(1)-(5-phospho-beta-D-ribosyl)glycinamide + ADP + phosphate + H(+) [RHEA:17453]

Sub-pathway: N(2)-formyl-N(1)-(5-phospho-D-ribosyl)glycinamide from N(1)-(5-phospho-D-ribosyl)glycinamide (10-formyl THF route)
Step 1 of 1: phosphoribosylglycinamide formyltransferase 1 (EC 2.1.2.2). Genes: purN (GMA8713_02462, A0A128F8G2)
  N(1)-(5-phospho-beta-D-ribosyl)glycinamide + (6R)-10-formyltetrahydrofolate = N(2)-formyl-N(1)-(5-phospho-beta-D-ribosyl)glycinamide + (6S)-5,6,7,8-tetrahydrofolate + H(+) [RHEA:15053]

Sub-pathway: N(2)-formyl-N(1)-(5-phospho-D-ribosyl)glycinamide from N(1)-(5-phospho-D-ribosyl)glycinamide (formate route)
Step 1 of 1: phosphoribosylglycinamide formyltransferase 2 (EC 6.3.1.21). Genes: purT (GMA8713_02077, A0A128F6I3)
  N(1)-(5-phospho-beta-D-ribosyl)glycinamide + formate + ATP = N(2)-formyl-N(1)-(5-phospho-beta-D-ribosyl)glycinamide + ADP + phosphate + H(+) [RHEA:24829]

Sub-pathway: 5-amino-1-(5-phospho-D-ribosyl)imidazole from N(2)-formyl-N(1)-(5-phospho-D-ribosyl)glycinamide
Step 1 of 2: phosphoribosylformylglycinamidine synthase (EC 6.3.5.3). Genes: purL (GMA8713_01901, A0A128F486)
  N(2)-formyl-N(1)-(5-phospho-beta-D-ribosyl)glycinamide + L-glutamine + ATP + H2O = 2-formamido-N(1)-(5-O-phospho-beta-D-ribosyl)acetamidine + L-glutamate + ADP + phosphate + H(+) [RHEA:17129]
Step 2 of 2: phosphoribosylformylglycinamidine cyclo-ligase (EC 6.3.3.1). Genes: purM (GMA8713_02463, A0A128F9N1)
  2-formamido-N(1)-(5-O-phospho-beta-D-ribosyl)acetamidine + ATP = 5-amino-1-(5-phospho-beta-D-ribosyl)imidazole + ADP + phosphate + H(+) [RHEA:23032]

Sub-pathway: 5-amino-1-(5-phospho-D-ribosyl)imidazole-4-carboxylate from 5-amino-1-(5-phospho-D-ribosyl)imidazole (N5-CAIR route)
Step 1 of 2: 5-(carboxyamino)imidazole ribonucleotide synthase (EC 6.3.4.18). Genes: purK (GMA8713_03332, A0A128FDZ8)
  5-amino-1-(5-phospho-beta-D-ribosyl)imidazole + hydrogencarbonate + ATP = 5-carboxyamino-1-(5-phospho-D-ribosyl)imidazole + ADP + phosphate + 2 H(+) [RHEA:19317]
Step 2 of 2: 5-(carboxyamino)imidazole ribonucleotide mutase (EC 5.4.99.18). Genes: purE (GMA8713_03333, A0A128FDW0)
  5-carboxyamino-1-(5-phospho-D-ribosyl)imidazole + H(+) = 5-amino-1-(5-phospho-D-ribosyl)imidazole-4-carboxylate [RHEA:13193]

Sub-pathway: 5-amino-1-(5-phospho-D-ribosyl)imidazole-4-carboxamide from 5-amino-1-(5-phospho-D-ribosyl)imidazole-4-carboxylate
Step 1 of 2: phosphoribosylaminoimidazolesuccinocarboxamide synthase (EC 6.3.2.6). Genes: purC_1 (GMA8713_02477, A0A128F8F9), purC_2 (GMA8713_05245, A0A128FL57)
  5-amino-1-(5-phospho-D-ribosyl)imidazole-4-carboxylate + L-aspartate + ATP = (2S)-2-[5-amino-1-(5-phospho-beta-D-ribosyl)imidazole-4-carboxamido]succinate + ADP + phosphate + 2 H(+) [RHEA:22628]
Step 2 of 2: adenylosuccinate lyase (EC 4.3.2.2). Genes: purB (GMA8713_04303, A0A128FHJ8)
  N(6)-(1,2-dicarboxyethyl)-AMP = fumarate + AMP [RHEA:16853]
  (2S)-2-[5-amino-1-(5-phospho-beta-D-ribosyl)imidazole-4-carboxamido]succinate = 5-amino-1-(5-phospho-beta-D-ribosyl)imidazole-4-carboxamide + fumarate [RHEA:23920]

Sub-pathway: formate from 10-formyl-5,6,7,8-tetrahydrofolate
Step 1 of 1: formyltetrahydrofolate deformylase (EC 3.5.1.10). Genes: purU_1 (GMA8713_00239, A0A128ESN9), purU_2 (GMA8713_04076, A0A128FGW5)
  (6R)-10-formyltetrahydrofolate + H2O = (6S)-5,6,7,8-tetrahydrofolate + formate + H(+) [RHEA:19833]
